Organism: Georgenia faecalis ZLJ0423, genome GCF_003710105.1 (Actinomycetota); 2 of 12 orthologous groups of one pathway present.

- RlmN, 23S rRNA A2503 and tRNA A37 adenine C2-methylase RlmN (COG0820; EC 2.1.1.192): EBO36_RS10365 (WP_122824553.1, 389 aa)
- RluA, 23S rRNA- or tRNA-specific pseudouridine synthase RluA (COG0564; EC 5.4.99.28;EC 5.4.99.29): EBO36_RS09960 (WP_122824464.1, 308 aa)
Not found in this genome: RlmE (COG0293), RlmF (COG3129), RlmH (COG1576), RlmJ (COG2961), RlmK (COG1092), RlmL (COG0116), RlmM (COG2933), RlhA (COG0826), MrnC (COG1939), YhaM (COG3481)

Pathway or system: 23S rRNA modification.
